Pathway: Other glycan degradation - Chryseobacterium taihuense
KEGG pathway ctai00511
Organism: Chryseobacterium taihuense (Prokaryotes > Bacteria > Bacteroidota > Chryseobacterium)
Derived from the reference map by orthology, which does not show that the pathway is active here.
Only part of this genome's gene assignments is listed here.
Class: Metabolism > Glycan biosynthesis and metabolism

[Genes]
* csxA (NCTC12078_01082): Exo-beta-D-glucosaminidase precursor [K01192; EC 3.2.1.25]
* xynC (NCTC12078_00584): Glucuronoxylanase xynC precursor [K01201; EC 3.2.1.45]
* NCTC12078_02090: O-Glycosyl hydrolase [K01201; EC 3.2.1.45]
* NCTC12078_01085: N(4)-(Beta-N-acetylglucosaminyl)-L-asparaginase precursor [K01444; EC 3.5.1.26]
* exo_I (NCTC12078_01086): Beta-hexosaminidase [K12373; EC 3.2.1.52]
